A KEGG organism pathway
Organism: Muscardinus avellanarius (hazel dormouse)
Derived from the reference map by orthology, which does not show that the pathway is active here.
Only part of this genome's gene assignments is listed here.

Reactions:
- 3-Ureidopropionate => beta-Alanine. 3-Ureidopropionate + H2O <=> beta-Alanine + CO2 + Ammonia (R00905, EC 3.5.1.6). Catalysed by beta-ureidopropionase: UPB1 (308277928).
- (R)-3-Ureidoisobutyrate => (R)-3-Amino-2-methylpropanoate. (R)-3-Ureidoisobutyrate + H2O <=> (R)-3-Amino-2-methylpropanoate + CO2 + Ammonia (R04666, EC 3.5.1.6). Catalysed by beta-ureidopropionase: UPB1.
- L-Glutamine => Carbamoyl phosphate. 2 ATP + L-Glutamine + HCO3- + H2O <=> 2 ADP + Orthophosphate + L-Glutamate + Carbamoyl phosphate (R00575, EC 6.3.5.5). Catalysed by carbamoyl-phosphate synthase / aspartate carbamoyltransferase / dihydroorotase: CAD (308274141).
- Carbamoyl phosphate => N-Carbamoyl-L-aspartate. Carbamoyl phosphate + L-Aspartate <=> Orthophosphate + N-Carbamoyl-L-aspartate (R01397, EC 2.1.3.2). Catalysed by carbamoyl-phosphate synthase / aspartate carbamoyltransferase / dihydroorotase: CAD.
- N-Carbamoyl-L-aspartate <=> (S)-Dihydroorotate. (S)-Dihydroorotate + H2O <=> N-Carbamoyl-L-aspartate (R01993, EC 3.5.2.3). Catalysed by carbamoyl-phosphate synthase / aspartate carbamoyltransferase / dihydroorotase: CAD.
- UDP => dUDP. dUDP + Thioredoxin disulfide + H2O <=> Thioredoxin + UDP (R02018, EC 1.17.4.1). Catalysed by ribonucleoside-diphosphate reductase subunit M2: RRM2B (308261658), RRM2 (308273739).
- dTMP => dTDP. ATP + dTMP <=> ADP + dTDP (R02094, EC 2.7.4.9). Catalysed by dTMP kinase: DTYMK (308279767).
- UMP <=> UDP. ATP + UMP <=> ADP + UDP (R00158, EC 2.7.4.14). Catalysed by UMP-CMP kinase: CMPK1 (308260676).
- UMP => Uridine. UMP + H2O <=> Uridine + Orthophosphate (R00963, EC 3.1.3.5). Catalysed by 5'-nucleotidase: NT5C1A (308260964), NT5C2 (308262236), LOC308268397 (308268397), NT5C1B (308273916), LOC308273958 (308273958), NT5C (308275773).
- Uridine => UMP. ATP + Uridine <=> ADP + UMP (R00964, EC 2.7.1.48). Catalysed by uridine kinase: UCK2 (308265460), UCK1 (308272656), UCKL1 (308277068).
- Uridine => UMP. UTP + Uridine <=> UDP + UMP (R00967). Catalysed by uridine kinase: UCK2, UCK1, UCKL1.
- Uridine => UMP. GTP + Uridine <=> GDP + UMP (R00968, EC 2.7.1.48). Catalysed by uridine kinase: UCK2, UCK1, UCKL1.
- Uridine => UMP. ITP + Uridine <=> IDP + UMP (R00970). Catalysed by uridine kinase: UCK2, UCK1, UCKL1.
- Uridine <=> Uracil. Uridine + Orthophosphate <=> Uracil + alpha-D-Ribose 1-phosphate (R01876, EC 2.4.2.3). Catalysed by uridine phosphorylase: UPP2 (308258408), UPP1 (308266608).
- Uridine => UMP. dGTP + Uridine <=> dGDP + UMP (R01880). Catalysed by uridine kinase: UCK2, UCK1, UCKL1.
- Uridine => UMP. dTTP + Uridine <=> dTDP + UMP (R02097). Catalysed by uridine kinase: UCK2, UCK1, UCKL1.
- Uridine => UMP. dCTP + Uridine <=> dCDP + UMP (R02327). Catalysed by uridine kinase: UCK2, UCK1, UCKL1.
- Uridine => UMP. dUTP + Uridine <=> dUDP + UMP (R02332). Catalysed by uridine kinase: UCK2, UCK1, UCKL1.
- UDP => UMP. UDP + H2O <=> UMP + Orthophosphate (R00155, EC 3.6.1.5). Catalysed by apyrase: ENTPD3 (308276800).
- dUMP => dUDP. ATP + dUMP <=> ADP + dUDP (R02098, EC 2.7.4.9). Catalysed by dTMP kinase: DTYMK.
- dUMP => Deoxyuridine. dUMP + H2O <=> Deoxyuridine + Orthophosphate (R02102, EC 3.1.3.5, 3.1.3.89). Catalysed by 5'-nucleotidase: NT5C1A, NT5C2, LOC308268397, NT5C1B, LOC308273958, NT5C; 5'-deoxynucleotidase: HDDC2 (308265800).
- Deoxyuridine => dUMP. ATP + Deoxyuridine <=> ADP + dUMP (R02099, EC 2.7.1.21). Catalysed by thymidine kinase: TK2 (308269022), TK1 (308274517).
- Deoxyuridine <=> Uracil. Deoxyuridine + Orthophosphate <=> Uracil + 2-Deoxy-D-ribose 1-phosphate (R02484, EC 2.4.2.3). Catalysed by uridine phosphorylase: UPP2, UPP1.
- dTMP => Thymidine. dTMP + H2O <=> Thymidine + Orthophosphate (R01569, EC 3.1.3.5, 3.1.3.89). Catalysed by 5'-nucleotidase: NT5C1A, NT5C2, LOC308268397, NT5C1B, LOC308273958, NT5C; 5'-deoxynucleotidase: HDDC2.
- Thymidine => dTMP. ATP + Thymidine <=> ADP + dTMP (R01567, EC 2.7.1.21). Catalysed by thymidine kinase: TK2, TK1.
- dTDP => dTMP. dTDP + H2O <=> dTMP + Orthophosphate (R02092, EC 3.6.1.5). Catalysed by apyrase: ENTPD3.
- dTTP => dTDP. dTTP + H2O <=> dTDP + Orthophosphate (R02095, EC 3.6.1.5). Catalysed by apyrase: ENTPD3.
- dTTP => dTMP. dTTP + H2O <=> dTMP + Diphosphate (R11323, EC 3.6.1.9). Catalysed by ectonucleotide pyrophosphatase/phosphodiesterase family member 1/3: ENPP3 (308266094), ENPP1 (308266504), LOC308278928 (308278928).
- UTP => UDP. UTP + H2O <=> UDP + Orthophosphate (R00159, EC 3.6.1.5). Catalysed by apyrase: ENTPD3.
- UTP => UMP. UTP + H2O <=> UMP + Diphosphate (R00662, EC 3.6.1.9). Catalysed by ectonucleotide pyrophosphatase/phosphodiesterase family member 1/3: ENPP3, ENPP1, LOC308278928.
- CTP => CMP. CTP + H2O <=> CMP + Diphosphate (R00515, EC 3.6.1.9). Catalysed by ectonucleotide pyrophosphatase/phosphodiesterase family member 1/3: ENPP3, ENPP1, LOC308278928.
- Cytidine => CMP. ATP + Cytidine <=> ADP + CMP (R00513, EC 2.7.1.48). Catalysed by uridine kinase: UCK2, UCK1, UCKL1.
- CMP => Cytidine. CMP + H2O <=> Cytidine + Orthophosphate (R00511, EC 3.1.3.5). Catalysed by 5'-nucleotidase: NT5C1A, NT5C2, LOC308268397, NT5C1B, LOC308273958, NT5C.
- Cytidine => CMP. UTP + Cytidine <=> UDP + CMP (R00516). Catalysed by uridine kinase: UCK2, UCK1, UCKL1.
- CMP <=> CDP. ATP + CMP <=> ADP + CDP (R00512, EC 2.7.4.14). Catalysed by UMP-CMP kinase: CMPK1.
- CDP => CMP. CDP + H2O <=> CMP + Orthophosphate (R00514, EC 3.6.1.5). Catalysed by apyrase: ENTPD3.
- CDP => dCDP. dCDP + Thioredoxin disulfide + H2O <=> Thioredoxin + CDP (R02024, EC 1.17.4.1). Catalysed by ribonucleoside-diphosphate reductase subunit M2: RRM2B, RRM2.
- dCMP => Deoxycytidine. dCMP + H2O <=> Deoxycytidine + Orthophosphate (R01664, EC 3.1.3.5, 3.1.3.89). Catalysed by 5'-nucleotidase: NT5C1A, NT5C2, LOC308268397, NT5C1B, LOC308273958, NT5C; 5'-deoxynucleotidase: HDDC2.
- dCMP <=> dCDP. ATP + dCMP <=> ADP + dCDP (R01665, EC 2.7.4.14). Catalysed by UMP-CMP kinase: CMPK1.
- Deoxycytidine => Deoxyuridine. Deoxycytidine + H2O <=> Deoxyuridine + Ammonia (R02485, EC 3.5.4.5). Catalysed by cytidine deaminase: CDA (308259792).
- Cytidine => CMP. GTP + Cytidine <=> GDP + CMP (R00517, EC 2.7.1.48). Catalysed by uridine kinase: UCK2, UCK1, UCKL1.
- Cytidine => CMP. dATP + Cytidine <=> dADP + CMP (R01548). Catalysed by uridine kinase: UCK2, UCK1, UCKL1.
- Cytidine => Uridine. Cytidine + H2O <=> Uridine + Ammonia (R01878, EC 3.5.4.5). Catalysed by cytidine deaminase: CDA.
- Cytidine => CMP. dGTP + Cytidine <=> dGDP + CMP (R02091). Catalysed by uridine kinase: UCK2, UCK1, UCKL1.
- Cytidine => CMP. dCTP + Cytidine <=> dCDP + CMP (R02371). Catalysed by uridine kinase: UCK2, UCK1, UCKL1.
- Cytidine => CMP. dUTP + Cytidine <=> dUDP + CMP (R02372). Catalysed by uridine kinase: UCK2, UCK1, UCKL1.
- CTP => CDP. CTP + H2O <=> CDP + Orthophosphate (R00569, EC 3.6.1.5). Catalysed by apyrase: ENTPD3.

Name of this pathway: Pyrimidine metabolism - Muscardinus avellanarius (hazel dormouse)
KEGG pathway mave00240
Class: Metabolism > Nucleotide metabolism
